Organism: Smittium megazygosporum. Proteins placed by automatic annotation (unreviewed entries).

Sub-pathway: (S)-malate from isocitrate
Step 2 of 2: malate synthase (EC 2.3.3.9). Genes: BB560_003122 (A0A2T9ZCU8)
  glyoxylate + acetyl-CoA + H2O = (S)-malate + CoA + H(+) [RHEA:18181]

Pathway: glyoxylate cycle (carbohydrate metabolism) in Smittium megazygosporum.
